Organism: Anaerobacillus alkaliphilus. Proteins placed by automatic annotation (unreviewed entries).

Sub-pathway: sirohydrochlorin from precorrin-2
Step 1 of 1: precorrin-2 dehydrogenase (EC 1.3.1.76). Genes: DS745_02025 (A0A4Q0VWS4)
  precorrin-2 + NAD(+) = sirohydrochlorin + NADH + 2 H(+) [RHEA:15613]

Pathway: siroheme biosynthesis (porphyrin-containing compound metabolism) in Anaerobacillus alkaliphilus.
